One subsystem of EMBL GEMs Rhodanobacter glycinis MO64, a genome-scale metabolic model of Rhodanobacter glycinis MO64: 10 reactions and 12 genes.
The model file names no subsystems; reactions are grouped by the subsystem or pathway that their identifiers have in BiGG, VMH, KEGG or MetaCyc, so a group may be only a fragment of its pathway.

reaction | equation | compartment | EC | gene rule | PMID
D-serine dehydrogenase | Nicotinamide adenine dinucleotide phosphate + D-Serine <=> 2-Aminomalonate semialdehyde + H+ + Nicotinamide adenine dinucleotide phosphate - reduced | cytosol | - | WP_092704635.1 | -
L-serine dehydrogenase | Nicotinamide adenine dinucleotide phosphate + L-Serine <=> 2-Aminomalonate semialdehyde + H+ + Nicotinamide adenine dinucleotide phosphate - reduced | cytosol | 1.1.1.276 | WP_092702764.1 or WP_092704635.1 | -
Phosphoglycerate dehydrogenase | 3-Phospho-D-glycerate + Nicotinamide adenine dinucleotide => 3-Phosphohydroxypyruvate + H+ + Nicotinamide adenine dinucleotide - reduced | cytosol | 1.1.1.95 | WP_092704997.1 | -
Phosphoserine transaminase | 3-Phosphohydroxypyruvate + L-Glutamate => 2-Oxoglutarate + O-Phospho-L-serine | cytosol | 2.6.1.52 | WP_092703167.1 or WP_092703494.1 | -
Phosphoserine phosphatase (L-serine) | H2O + O-Phospho-L-serine => Phosphate + L-Serine | cytosol | 3.1.3.3 | WP_092701986.1 | -
Glycine hydroxymethyltransferase, reversible | L-Serine + 5,6,7,8-Tetrahydrofolate <=> Glycine + H2O + 5,10-Methylenetetrahydrofolate | cytosol | 2.1.2.1 | WP_092702213.1 | -
Glycine C-acetyltransferase | Acetyl-CoA + Glycine <=> L-2-Amino-3-oxobutanoate + Coenzyme A | cytosol | 2.3.1.37 | WP_008211596.1 | -
L-serine deaminase | L-Serine => Ammonium + Pyruvate | cytosol | 4.3.1.19 | WP_092701691.1 or WP_092702154.1 | -
Sarcosine oxidase | H2O + O2 + Sarcosine => Formaldehyde + Glycine + Hydrogen peroxide | cytosol | 1.5.3.1 | WP_092704985.1 | -
L-threonine dehydrogenase | Nicotinamide adenine dinucleotide + L-Threonine => L-2-Amino-3-oxobutanoate + H+ + Nicotinamide adenine dinucleotide - reduced | cytosol | 1.1.1.103 | WP_008214993.1 | -

Genes: WP_092704635.1, WP_092702213.1, WP_008211596.1, WP_092702764.1, WP_092704997.1, WP_092703167.1, WP_092703494.1, WP_092701986.1, WP_092704985.1, WP_092701691.1, WP_092702154.1, WP_008214993.1

Subsystem: Glycine and Serine Metabolism